Organism: Setaria italica
Source: MapMan bin assignment (PLAZA 5.0)

Genes assigned to this bin (1):
- Seita.3G036400

MapMan bin: External stimuli response > multi-stress > regulatory protein (TSPO)
Identifier: 26.12.1
Parent bin: External stimuli response > multi-stress
